Organism: Shewanella aestuarii. Proteins placed by automatic annotation (unreviewed entries).

Sub-pathway: protoheme from protoporphyrin-IX
Step 1 of 1: protoporphyrin ferrochelatase (EC 4.98.1.1); coproporphyrin ferrochelatase (EC 4.99.1.9). Genes: hemH (HBH39_12250, A0A6G9QL13)
  heme b + 2 H(+) = protoporphyrin IX + Fe(2+) [RHEA:22584]
  Fe-coproporphyrin III + 2 H(+) = coproporphyrin III + Fe(2+) [RHEA:49572]

Pathway: protoheme biosynthesis (porphyrin-containing compound metabolism) in Shewanella aestuarii.
